IMP biosynthesis via de novo pathway in Legionella massiliensis

Class: Purine metabolism. Proteins placed by automatic annotation (unreviewed entries).

Sub-pathway: IMP from 5-formamido-1-(5-phospho-D-ribosyl)imidazole-4-carboxamide
Step 1 of 1: IMP cyclohydrolase (EC 3.5.4.10); phosphoribosylaminoimidazolecarboxamide formyltransferase (EC 2.1.2.3). Genes: purH (BN59_01015, A0A078KQQ6)
  IMP + H2O = 5-formamido-1-(5-phospho-D-ribosyl)imidazole-4-carboxamide [RHEA:18445]
  (6R)-10-formyltetrahydrofolate + 5-amino-1-(5-phospho-beta-D-ribosyl)imidazole-4-carboxamide = 5-formamido-1-(5-phospho-D-ribosyl)imidazole-4-carboxamide + (6S)-5,6,7,8-tetrahydrofolate [RHEA:22192]

Sub-pathway: N(1)-(5-phospho-D-ribosyl)glycinamide from 5-phospho-alpha-D-ribose 1-diphosphate
Step 1 of 2: amidophosphoribosyltransferase (EC 2.4.2.14). Genes: purF (BN59_02171, A0A078L1E5)
  5-phospho-beta-D-ribosylamine + L-glutamate + diphosphate = 5-phospho-alpha-D-ribose 1-diphosphate + L-glutamine + H2O [RHEA:14905]
Step 2 of 2: phosphoribosylamine--glycine ligase (EC 6.3.4.13). Genes: purD (BN59_02172, A0A078L1I2)
  5-phospho-beta-D-ribosylamine + glycine + ATP = N(1)-(5-phospho-beta-D-ribosyl)glycinamide + ADP + phosphate + H(+) [RHEA:17453]

Sub-pathway: N(2)-formyl-N(1)-(5-phospho-D-ribosyl)glycinamide from N(1)-(5-phospho-D-ribosyl)glycinamide (10-formyl THF route)
Step 1 of 1: phosphoribosylglycinamide formyltransferase 1 (EC 2.1.2.2). Genes: purN (BN59_02173, A0A078KTV1)
  N(1)-(5-phospho-beta-D-ribosyl)glycinamide + (6R)-10-formyltetrahydrofolate = N(2)-formyl-N(1)-(5-phospho-beta-D-ribosyl)glycinamide + (6S)-5,6,7,8-tetrahydrofolate + H(+) [RHEA:15053]

Sub-pathway: 5-amino-1-(5-phospho-D-ribosyl)imidazole from N(2)-formyl-N(1)-(5-phospho-D-ribosyl)glycinamide
Step 1 of 2: phosphoribosylformylglycinamidine synthase (EC 6.3.5.3). Genes: purL (BN59_02167, A0A078L1H6)
  N(2)-formyl-N(1)-(5-phospho-beta-D-ribosyl)glycinamide + L-glutamine + ATP + H2O = 2-formamido-N(1)-(5-O-phospho-beta-D-ribosyl)acetamidine + L-glutamate + ADP + phosphate + H(+) [RHEA:17129]
Step 2 of 2: phosphoribosylformylglycinamidine cyclo-ligase (EC 6.3.3.1). Genes: purM (BN59_02168, A0A078KTU4)
  2-formamido-N(1)-(5-O-phospho-beta-D-ribosyl)acetamidine + ATP = 5-amino-1-(5-phospho-beta-D-ribosyl)imidazole + ADP + phosphate + H(+) [RHEA:23032]

Sub-pathway: 5-amino-1-(5-phospho-D-ribosyl)imidazole-4-carboxylate from 5-amino-1-(5-phospho-D-ribosyl)imidazole (N5-CAIR route)
Step 2 of 2: 5-(carboxyamino)imidazole ribonucleotide mutase (EC 5.4.99.18). Genes: purE (BN59_02174, A0A078KY50)
  5-carboxyamino-1-(5-phospho-D-ribosyl)imidazole + H(+) = 5-amino-1-(5-phospho-D-ribosyl)imidazole-4-carboxylate [RHEA:13193]

Sub-pathway: 5-amino-1-(5-phospho-D-ribosyl)imidazole-4-carboxamide from 5-amino-1-(5-phospho-D-ribosyl)imidazole-4-carboxylate
Step 1 of 2: phosphoribosylaminoimidazolesuccinocarboxamide synthase (EC 6.3.2.6). Genes: purC (BN59_02170, A0A078KXX9)
  5-amino-1-(5-phospho-D-ribosyl)imidazole-4-carboxylate + L-aspartate + ATP = (2S)-2-[5-amino-1-(5-phospho-beta-D-ribosyl)imidazole-4-carboxamido]succinate + ADP + phosphate + 2 H(+) [RHEA:22628]
Step 2 of 2: adenylosuccinate lyase (EC 4.3.2.2). Genes: purB (BN59_03179, A0A078L414)
  N(6)-(1,2-dicarboxyethyl)-AMP = fumarate + AMP [RHEA:16853]
  (2S)-2-[5-amino-1-(5-phospho-beta-D-ribosyl)imidazole-4-carboxamido]succinate = 5-amino-1-(5-phospho-beta-D-ribosyl)imidazole-4-carboxamide + fumarate [RHEA:23920]
